Organism: Ascodesmis nigricans. Proteins placed by automatic annotation (unreviewed entries).

Sub-pathway: L-histidine from 5-phospho-alpha-D-ribose 1-diphosphate
Step 1 of 9: ATP phosphoribosyltransferase (EC 2.4.2.17). Genes: EX30DRAFT_339082 (A0A4S2N1K3)
  1-(5-phospho-beta-D-ribosyl)-ATP + diphosphate = 5-phospho-alpha-D-ribose 1-diphosphate + ATP [RHEA:18473]
Step 3 of 9: phosphoribosyl-AMP cyclohydrolase (EC 3.5.4.19); phosphoribosyl-ATP diphosphatase (EC 3.6.1.31); histidinol dehydrogenase (EC 1.1.1.23). Genes: EX30DRAFT_392890 (A0A4S2N852)
  1-(5-phospho-beta-D-ribosyl)-5'-AMP + H2O = 1-(5-phospho-beta-D-ribosyl)-5-[(5-phospho-beta-D-ribosylamino)methylideneamino]imidazole-4-carboxamide [RHEA:20049]
  1-(5-phospho-beta-D-ribosyl)-ATP + H2O = 1-(5-phospho-beta-D-ribosyl)-5'-AMP + diphosphate + H(+) [RHEA:22828]
  L-histidinol + 2 NAD(+) + H2O = L-histidine + 2 NADH + 3 H(+) [RHEA:20641]
Step 4 of 9: 1-(5-phosphoribosyl)-5-[(5-phosphoribosylamino)methylideneamino]imidazole-4-carboxamide isomerase (EC 5.3.1.16). Genes: EX30DRAFT_357070 (A0A4S2N6W9)
  1-(5-phospho-beta-D-ribosyl)-5-[(5-phospho-beta-D-ribosylamino)methylideneamino]imidazole-4-carboxamide = 5-[(5-phospho-1-deoxy-D-ribulos-1-ylimino)methylamino]-1-(5-phospho-beta-D-ribosyl)imidazole-4-carboxamide [RHEA:15469]
Step 5 of 9: imidazole glycerol-phosphate synthase (EC 4.3.2.10); glutaminase (EC 3.5.1.2). Genes: EX30DRAFT_339168 (A0A4S2N1G7)
  5-[(5-phospho-1-deoxy-D-ribulos-1-ylimino)methylamino]-1-(5-phospho-beta-D-ribosyl)imidazole-4-carboxamide + L-glutamine = D-erythro-1-(imidazol-4-yl)glycerol 3-phosphate + 5-amino-1-(5-phospho-beta-D-ribosyl)imidazole-4-carboxamide + L-glutamate + H(+) [RHEA:24793]
  L-glutamine + H2O = L-glutamate + NH4(+) [RHEA:15889]
Step 6 of 9: imidazoleglycerol-phosphate dehydratase (EC 4.2.1.19). Genes: EX30DRAFT_370293 (A0A4S2N2M6)
  D-erythro-1-(imidazol-4-yl)glycerol 3-phosphate = 3-(imidazol-4-yl)-2-oxopropyl phosphate + H2O [RHEA:11040]
Step 8 of 9: histidinol-phosphatase (EC 3.1.3.15). Genes: EX30DRAFT_301696 (A0A4S2N803)
  L-histidinol phosphate + H2O = L-histidinol + phosphate [RHEA:14465]

Pathway: L-histidine biosynthesis (amino-acid biosynthesis) in Ascodesmis nigricans.
